# Exopolysaccharide biosynthesis - Bacillus mycoides WSBC 10204
KEGG pathway bww00543
Organism: Bacillus mycoides WSBC 10204 (Prokaryotes > Bacteria > Bacilli > Bacillus)
Genes are placed on KEGG's reference pathway by orthology. The organism may not use every step.
Class: Metabolism > Glycan biosynthesis and metabolism

Genes:
  bwei_5428: bacterial transferase hexapeptide family protein [K03818; EC 2.3.1.-]
  tagO (bwei_4591): Putative undecaprenyl-phosphate N-acetylglucosaminyl 1-phosphate transferase TagO(Teichoic acid linkage unit synthesis) [K02851; EC 2.7.8.33, 2.7.8.35]
  algI (bwei_4118): Membrane bound O-acyl transferase MBOAT [K19294]
  cysE (bwei_5592): serine O-acetyltransferase [K00640; EC 2.3.1.30]
